Pathway: Amino sugar and nucleotide sugar metabolism - Phaeobacter gallaeciensis DSM 26640
KEGG pathway pgd00520
Organism: Phaeobacter gallaeciensis DSM 26640 (Prokaryotes > Bacteria > Alphaproteobacteria > Phaeobacter)
Projected from a reference pathway through KEGG orthologs, so not all of it need apply to this organism.
Class: Metabolism > Glycan biosynthesis and metabolism

[UDP-MurNAc biosynthesis, Fru-6P => UDP-MurNAc (module M00995, complete in this genome)]
1. D-Fructose 6-phosphate => D-Glucosamine 6-phosphate. L-Glutamine + D-Fructose 6-phosphate <=> L-Glutamate + D-Glucosamine 6-phosphate (R00768, EC 2.6.1.16). Catalysed by glutamine---fructose-6-phosphate transaminase (isomerizing): Gal_00637, Gal_02469.
2. D-Glucosamine 6-phosphate <=> alpha-D-Glucosamine 1-phosphate. alpha-D-Glucosamine 1-phosphate <=> D-Glucosamine 6-phosphate (R02060, EC 5.4.2.10). Catalysed by phosphoglucosamine mutase: Gal_02849.
3. alpha-D-Glucosamine 1-phosphate => N-Acetyl-alpha-D-glucosamine 1-phosphate. Acetyl-CoA + alpha-D-Glucosamine 1-phosphate <=> CoA + N-Acetyl-alpha-D-glucosamine 1-phosphate (R05332, EC 2.3.1.157). Catalysed by bifunctional UDP-N-acetylglucosamine pyrophosphorylase / glucosamine-1-phosphate N-acetyltransferase: Gal_02468.
4. N-Acetyl-alpha-D-glucosamine 1-phosphate => UDP-N-acetyl-alpha-D-glucosamine. UTP + N-Acetyl-alpha-D-glucosamine 1-phosphate <=> Diphosphate + UDP-N-acetyl-alpha-D-glucosamine (R00416, EC 2.7.7.23). Catalysed by bifunctional UDP-N-acetylglucosamine pyrophosphorylase / glucosamine-1-phosphate N-acetyltransferase: Gal_02468.
5. UDP-N-acetyl-alpha-D-glucosamine => UDP-N-acetyl-3-(1-carboxyvinyl)-D-glucosamine. Phosphoenolpyruvate + UDP-N-acetyl-alpha-D-glucosamine <=> UDP-N-acetyl-3-(1-carboxyvinyl)-D-glucosamine + Orthophosphate (R00660, EC 2.5.1.7). Catalysed by UDP-N-acetylglucosamine 1-carboxyvinyltransferase: Gal_00124.
6. UDP-N-acetyl-3-(1-carboxyvinyl)-D-glucosamine => UDP-N-acetylmuramate. UDP-N-acetylmuramate + NAD+ <=> UDP-N-acetyl-3-(1-carboxyvinyl)-D-glucosamine + NADH + H+ (R03191, EC 1.3.1.98). Catalysed by UDP-N-acetylmuramate dehydrogenase: Gal_02526. Alternatively: UDP-N-acetylmuramate + NADP+ <=> UDP-N-acetyl-3-(1-carboxyvinyl)-D-glucosamine + NADPH + H+ (R03192, EC 1.3.1.98). Catalysed by UDP-N-acetylmuramate dehydrogenase: Gal_02526.

[UDP-Glc biosynthesis, Glc => UDP-Glc (module M00549, complete in this genome)]
1. alpha-D-Glucose => alpha-D-Glucose 6-phosphate. ATP + alpha-D-Glucose <=> ADP + alpha-D-Glucose 6-phosphate (R01786, EC 2.7.1.2). Catalysed by glucokinase: Gal_02965.
2. alpha-D-Glucose 6-phosphate <=> D-Glucose 1-phosphate. D-Glucose 1-phosphate <=> alpha-D-Glucose 6-phosphate (R00959, EC 5.4.2.2). Catalysed by phosphomannomutase / phosphoglucomutase: Gal_00958.
3. D-Glucose 1-phosphate <=> UDP-glucose. UTP + D-Glucose 1-phosphate <=> Diphosphate + UDP-glucose (R00289, EC 2.7.7.9). Catalysed by UTP--glucose-1-phosphate uridylyltransferase: Gal_03515.

[GDP-Man biosynthesis, Fru-6P => GDP-Man (module M01000, complete in this genome)]
1. D-Fructose 6-phosphate <=> D-Mannose 6-phosphate. D-Mannose 6-phosphate <=> D-Fructose 6-phosphate (R00772, EC 5.3.1.8). Catalysed by mannose-1-phosphate guanylyltransferase / mannose-6-phosphate isomerase: Gal_01459, Gal_04385.
2. D-Mannose 6-phosphate <=> D-Mannose 1-phosphate (R01818, EC 5.4.2.8). Catalysed by phosphomannomutase / phosphoglucomutase: Gal_00958.
3. D-Mannose 1-phosphate <=> GDP-mannose. GTP + D-Mannose 1-phosphate <=> Diphosphate + GDP-mannose (R00885, EC 2.7.7.13). Catalysed by mannose-1-phosphate guanylyltransferase / mannose-6-phosphate isomerase: Gal_01459, Gal_04385.

[UDP-GlcA/GalA biosynthesis, UDP-Glc => UDP-GlcA => UDP-GalA (module M00999, complete in this genome)]
1. UDP-glucose => UDP-glucuronate. UDP-glucose + H2O + 2 NAD+ <=> UDP-glucuronate + 2 NADH + 2 H+ (R00286, EC 1.1.1.22). Catalysed by UDPglucose 6-dehydrogenase: Gal_04367.
2. UDP-glucuronate <=> UDP-D-galacturonate (R01385, EC 5.1.3.6). Catalysed by UDP-glucuronate 4-epimerase: Gal_04368.

[UDP-Galf biosynthesis, UDP-Glc => UDP-Galf (module M01004, complete in this genome)]
1. UDP-glucose <=> UDP-alpha-D-galactose (R00291, EC 5.1.3.2). Catalysed by UDP-glucose 4-epimerase: Gal_03276, Gal_03514, Gal_04395.
2. UDP-alpha-D-galactose <=> UDP-alpha-D-galactofuranose (R00505, EC 5.4.99.9). Catalysed by UDP-galactopyranose mutase: Gal_04373.

[UDP-MurNAc biosynthesis, anhMurNAc => UDP-MurNAc (module M00996, partly present)]
1. 1,6-Anhydro-N-acetyl-beta-muramate => N-Acetylmuramic acid 6-phosphate. ATP + 1,6-Anhydro-N-acetyl-beta-muramate + H2O <=> ADP + N-Acetylmuramic acid 6-phosphate (R12755, EC 2.7.1.170). Catalysed by anhydro-N-acetylmuramic acid kinase: Gal_02353.
2. N-Acetylmuramic acid 6-phosphate => N-Acetylmuramate. Reaction R11785. No gene is listed for this step.
3. N-Acetylmuramate => N-Acetylmuramic acid alpha-1-phosphate. N-Acetylmuramate + ATP <=> N-Acetylmuramic acid alpha-1-phosphate + ADP (R11024, EC 2.7.1.221). Catalysed by N-acetylmuramate 1-kinase: Gal_03602.
4. N-Acetylmuramic acid alpha-1-phosphate => UDP-N-acetylmuramate. N-Acetylmuramic acid alpha-1-phosphate + UTP <=> UDP-N-acetylmuramate + Diphosphate (R11025, EC 2.7.7.99). Catalysed by N-acetyl-alpha-D-muramate 1-phosphate uridylyltransferase: Gal_03601.

[Further reactions]
* UDP-glucuronate => UDP-D-xylose. UDP-glucuronate <=> UDP-D-xylose + CO2 (R01384, EC 4.1.1.35). Catalysed by UDP-glucuronate decarboxylase: Gal_00573.
* N-Acetyl-D-glucosamine 6-phosphate => D-Glucosamine 6-phosphate. N-Acetyl-D-glucosamine 6-phosphate + H2O <=> D-Glucosamine 6-phosphate + Acetate (R02059, EC 3.5.1.25). Catalysed by N-acetylglucosamine-6-phosphate deacetylase: Gal_00638.
* N-Acetyl-D-glucosamine => N-Acetyl-alpha-D-glucosamine 1-phosphate. N-Acetyl-D-glucosamine + ATP <=> N-Acetyl-alpha-D-glucosamine 1-phosphate + ADP (R08968, EC 2.7.1.162, 2.7.1.-). Catalysed by N-acetylmuramate 1-kinase: Gal_03602.
* D-Glucosamine => D-Glucosamine 6-phosphate. ATP + D-Glucosamine <=> ADP + D-Glucosamine 6-phosphate (R01961, EC 2.7.1.8). Catalysed by glucosamine kinase: Gal_00635.
* Chitobiose => N-Acetyl-D-glucosamine. Chitobiose + H2O <=> 2 N-Acetyl-D-glucosamine (R00022, EC 3.2.1.52). Catalysed by beta-N-acetylhexosaminidase: Gal_02373.
* N-Acetylmuramic acid 6-phosphate <=> N-Acetyl-D-glucosamine 6-phosphate. (R)-Lactate + N-Acetyl-D-glucosamine 6-phosphate <=> N-Acetylmuramic acid 6-phosphate + H2O (R08555, EC 4.2.1.126). Catalysed by N-acetylmuramic acid 6-phosphate etherase: Gal_00634.
* alpha-D-Glucose 6-phosphate <=> beta-D-Fructose 6-phosphate (R02740, EC 5.3.1.9). Catalysed by glucose-6-phosphate isomerase: Gal_00628.
* alpha-D-Glucose 6-phosphate <=> D-Fructose 6-phosphate (R13199, EC 5.3.1.9). Catalysed by glucose-6-phosphate isomerase: Gal_00628.
* UDP-L-arabinose <=> UDP-L-arabinofuranose (R09009, EC 5.4.99.9). Catalysed by UDP-galactopyranose mutase: Gal_04373.
* D-Mannose => D-Mannose 6-phosphate. Protein N(pi)-phospho-L-histidine + D-Mannose <=> Protein histidine + D-Mannose 6-phosphate (R02630, EC 2.7.1.191). Catalysed by mannose PTS system EIIA component: Gal_00253.
* GDP-L-fucose <=> GDP-4-dehydro-6-deoxy-D-mannose. GDP-L-fucose + NADP+ <=> GDP-4-dehydro-6-deoxy-D-mannose + NADPH + H+ (R05692, EC 1.1.1.271). Catalysed by GDP-L-fucose synthase: Gal_04384.
* D-Fructose => D-Fructose 6-phosphate. ATP + D-Fructose <=> ADP + D-Fructose 6-phosphate (R00760, EC 2.7.1.4). Catalysed by fructokinase: Gal_00623.

[Other genes on the map]
* Gal_03949: nucleotide sugar dehydrogenase [K02474; EC 1.1.1.136, 1.1.1.-]
* Gal_03273: GDP-mannose 4,6-dehydratase [K01711; EC 4.2.1.47]
* Gal_04383: GDP-mannose 4,6-dehydratase [K01711; EC 4.2.1.47]
* Gal_03274: putative pyridoxal phosphate-dependent enzyme [K12452; EC 1.17.1.1]

[Modules complete in this genome]
* UDP-Glc biosynthesis, Glc => UDP-Glc (M00549)
* UDP-GlcNAc biosynthesis, prokaryotes, Fru-6P => UDP-GlcNAc (M00909)
* UDP-MurNAc biosynthesis, Fru-6P => UDP-MurNAc (M00995)
* UDP-GlcA/GalA biosynthesis, UDP-Glc => UDP-GlcA => UDP-GalA (M00999)
* UDP-Galf biosynthesis, UDP-Glc => UDP-Galf (M01004)
* GDP-Man biosynthesis, Fru-6P => GDP-Man (M01000)
